Organism: Mus musculus (translated from human by orthology)

Regulation collected from pathway and interaction resources:
1. Atm (Serine-protein kinase ATM) acts on [this gene product] [PhosphoSite, REACH, SPIKE, Sparser; PMID 31766690, 33351793, 17525332]
2. Atr acts on [this gene product] [PhosphoSite, REACH; PMID 33351793]
3. Signalling regulators without a cited paper, each activates [this gene product]: Bmpr1a, Gm42878, Mapk7, Mapkapk5, Prkca, Raf1, Tgfbr2, Tnni3k [Wang]
4. Atf4 (Cyclic AMP-dependent transcription factor ATF-4) induces transcription of [this gene product] [ARACNe-GTEx, ReMap, SIGNOR, DoRothEA confidence C; PMID 33384352]
5. Binding partners, no direction known: [this gene product] [DIP, HINT; PMID 24095058, 22353712, 26433229]; Sirt2 [HINT, SPIKE; PMID 17353931, 33961781, 17145710]

Target: Sars1
Identifier: Q8C483